Nutrient uptake > sulfur assimilation > sulfite detoxification
Pisum sativum, MapMan bin assignment (PLAZA 5.0)

Identifier: 25.2.2
Parent bin: Nutrient uptake > sulfur assimilation
Child terms with annotated genes: Nutrient uptake > sulfur assimilation > sulfite detoxification > sulfite oxidase (2)

Nutrient uptake > sulfur assimilation > sulfite detoxification > sulfite oxidase (2):
- Psat1g086840
- Psat3g164760
